Lipoprotein biosynthesis (diacylglyceryl transfer) in Humidesulfovibrio mexicanus

Class: Protein modification. Proteins placed by automatic annotation (unreviewed entries).

Member: phosphatidylglycerol--prolipoprotein diacylglyceryl transferase (EC 2.5.1.145). Genes: lgt (SAMN04488503_2708, A0A239BQC7)
  L-cysteinyl-[prolipoprotein] + a 1,2-diacyl-sn-glycero-3-phospho-(1'-sn-glycerol) = an S-1,2-diacyl-sn-glyceryl-L-cysteinyl-[prolipoprotein] + sn-glycerol 1-phosphate + H(+) [RHEA:56712]
